Clusters of the STRING functional association network
Organism: Streptomyces coelicolor A3(2)

Transglycosylase-like domain, and Trigger factor/SurA domain superfamily: SCO3095, SCO3097, SCO3098, SCO3099, SCO3101
Mixed, incl. Vitamin B6 metabolism, and Holliday junction helicase complex: SCO0299, SCO0429, SCO1518, SCO1519, SCO1520, SCO1521, SCO1522, SCO1523, SCO1524, SCO1525, SCO1526, SCO1527, SCO1529, SCO3730, SCO4387, SCO4418, SCO7264
Mixed, incl. Homocysteine-binding domain, and FAD-linked oxidoreductase-like: SCO0985, SCO1294, SCO1476, SCO1657, SCO2103, SCO6137
Mixed, incl. Holliday junction helicase complex, and Ubiquitin-like protein transferase activity: SCO1518, SCO1519, SCO1520, SCO1521, SCO1524, SCO1525, SCO1526, SCO1527
Vitamin B6 metabolism: SCO0299, SCO0429, SCO1522, SCO1523, SCO3730, SCO4387, SCO4418, SCO7264
Mostly uncharacterized, incl. Ribosome biogenesis, and Stress response: SCO1893, SCO2527, SCO2529, SCO2530, SCO2532, SCO2533, SCO2534, SCO2535, SCO2536, SCO2537, SCO2538, SCO2539, SCO2540, SCO2546, SCO2548, SCO2549, SCO2550, SCO2551, SCO2552, SCO2554, SCO2555, SCO2556, SCO2557
Mixed, incl. Stress response, and HIT-like domain: SCO1893, SCO2540, SCO2546, SCO2548, SCO2549, SCO2550, SCO2551, SCO2552, SCO2554, SCO2555, SCO2556, SCO2557
Mixed, incl. DnaJ domain, and Alpha/beta knot methyltransferases: SCO2552, SCO2554, SCO2555, SCO2556, SCO2557
Mixed, incl. Ribosome biogenesis, and YjbR: SCO2527, SCO2529, SCO2530, SCO2532, SCO2533, SCO2534, SCO2535, SCO2536, SCO2537, SCO2538, SCO2539
Mixed, incl. Ribosome biogenesis, and YjbR: SCO2532, SCO2533, SCO2534, SCO2535, SCO2538, SCO2539
Mixed, incl. tRNA threonylcarbamoyladenosine modification, and Alditol metabolic process: SCO2565, SCO2566, SCO2567, SCO2568, SCO2569, SCO2570, SCO3960, SCO4549, SCO4747, SCO4748, SCO4750, SCO4751, SCO4752, SCO4753, SCO4754, SCO4755, SCO5565, SCO5566, SCO5567, SCO6348
Mostly uncharacterized, incl. Cof family, and Lipid-binding: SCO2565, SCO2566, SCO2567, SCO2568, SCO2569, SCO2570, SCO3960, SCO4549, SCO5565, SCO5566, SCO5567, SCO6348
Mixed, incl. Horizontal gene transfer, and Alpha-galactosidase, NEW3 domain: SCO2567, SCO2568, SCO2570, SCO4549, SCO6348
Mixed, incl. Cof family, and Lipid-binding: SCO2569, SCO3960, SCO5565, SCO5566, SCO5567
tRNA threonylcarbamoyladenosine modification, and Protein acylation: SCO4747, SCO4750, SCO4751, SCO4752, SCO4753
Serine family amino acid catabolic process, and Ammonia-lyase activity: SCO1378, SCO1808, SCO4366, SCO4403, SCO4824, SCO4837, SCO4962, SCO5364, SCO5469, SCO5470, SCO5471, SCO5472, SCO7292
Mostly uncharacterized, incl. Chromosome partition, and Sortase F: SCO0934, SCO0935, SCO1758, SCO1759, SCO1760, SCO1765, SCO1766, SCO1767, SCO1768, SCO1769, SCO1770, SCO1771, SCO1772, SCO1773, SCO1774, SCO1775, SCO1776, SCO3113, SCO5249, SCO5577, SCO6240, SCO7449, SCO7450, SCO7451, SCO7452, SCO7588
Mixed, incl. Sortase F, and CTP synthase: SCO0934, SCO0935, SCO1773, SCO1774, SCO1775, SCO1776, SCO3113, SCO5249, SCO6240, SCO7449, SCO7450, SCO7451, SCO7452, SCO7588
Mixed, incl. SchA/CurD-like domain, and Type 2A encapsulin shell protein SrpI-like: SCO3113, SCO5249, SCO6240, SCO7449, SCO7450, SCO7451, SCO7452, SCO7588
Serine family amino acid catabolic process, and One-carbon metabolism: SCO1378, SCO4403, SCO4824, SCO4837, SCO5470, SCO5471, SCO5472
Mixed, incl. Chromosome partition, and CMP kinase activity: SCO1758, SCO1759, SCO1760, SCO1765, SCO1766, SCO1767, SCO1768, SCO1769, SCO1770, SCO1771, SCO1772, SCO5577
Mixed, incl. Chromosome partition, and CMP kinase activity: SCO1758, SCO1759, SCO1760, SCO1768, SCO1769, SCO1770, SCO5577
Mixed, incl. RNA repair pathway DNA polymerase beta, and AAA domain: SCO1765, SCO1766, SCO1767, SCO1771, SCO1772
Mixed, incl. 7Fe ferredoxin, and PhoH-like protein: SCO2497, SCO5028, SCO5133, SCO5135, SCO5136, SCO6717, SCO7110
Mixed, incl. RNA 5-end processing, and Cellular response to pH: SCO1492, SCO1493, SCO1497, SCO1500, SCO1501, SCO1502, SCO1503, SCO1961, SCO1962, SCO1963
Mixed, incl. RNA 5-end processing, and alanyl-tRNA aminoacylation: SCO1497, SCO1500, SCO1501, SCO1502, SCO1503
Mixed, incl. Phosphopantetheine attachment site, and Cytochrome P450, B-class: SCO0123, SCO0124, SCO0125, SCO0126, SCO0127, SCO0128, SCO0129, SCO0130, SCO0489, SCO0492, SCO0583, SCO0958, SCO1273, SCO1280, SCO1626, SCO2884, SCO3218, SCO3230, SCO3231, SCO3232, SCO6273, SCO6274, SCO6275, SCO6287, SCO6310, SCO6346, SCO6431, SCO6432, SCO6827, SCO7417, SCO7444, SCO7681, SCO7682, SCO7683, SCO7684, SCO7685, SCO7686, SCO7687, SCO7688, SCO7689, SCO7690, mmyT
Phosphopantetheine attachment site, and Cytochrome P450, B-class: SCO0489, SCO0492, SCO0583, SCO1273, SCO1626, SCO2884, SCO3218, SCO3230, SCO3231, SCO3232, SCO6273, SCO6274, SCO6275, SCO6287, SCO6310, SCO6431, SCO6432, SCO6827, SCO7417, SCO7444, SCO7681, SCO7682, SCO7683, SCO7684, SCO7685, SCO7686, SCO7687, SCO7688, SCO7689, SCO7690, mmyT
Phosphopantetheine attachment site, and MbtH-like domain: SCO0489, SCO0492, SCO1273, SCO2884, SCO3218, SCO3230, SCO3231, SCO3232, SCO6273, SCO6274, SCO6275, SCO6287, SCO6431, SCO6432, SCO6827, SCO7417, SCO7681, SCO7682, SCO7683, mmyT
Condensation domain, and MbtH-like domain: SCO0489, SCO0492, SCO1273, SCO3218, SCO3230, SCO3231, SCO3232, SCO6287, SCO6431, SCO6432, SCO6827, SCO7681, SCO7682, SCO7683
Condensation domain, and MbtH-like domain: SCO0489, SCO3218, SCO3230, SCO3231, SCO3232, SCO7681, SCO7682, SCO7683
Ammonia-lyase activity, and Serine biosynthesis: SCO1808, SCO4366, SCO4962, SCO5364, SCO5469, SCO7292
Mixed, incl. Methyltransferase domain, and Thioesterase type II, NRPS/PKS/S-FAS: SCO7684, SCO7685, SCO7687, SCO7688, SCO7689, SCO7690
Mixed, incl. Ketoacyl-synthetase C-terminal extension, and Male sterility protein: SCO0124, SCO0125, SCO0126, SCO0127, SCO0128, SCO0129
Prodigiosin biosynthesis, and 4-phosphopantetheinyl transferase, N-terminal domain: SCO5877, SCO5878, SCO5879, SCO5880, SCO5881, SCO5882, SCO5883, SCO5884, SCO5886, SCO5887, SCO5888, SCO5889, SCO5890, SCO5891, SCO5892, SCO5893, SCO5894, SCO5895, SCO5896, SCO5897, SCO5898, SCO5899
Prodigiosin biosynthesis: SCO5878, SCO5879, SCO5880, SCO5882, SCO5883, SCO5884, SCO5886, SCO5887, SCO5888, SCO5889, SCO5890, SCO5891, SCO5892, SCO5893, SCO5894, SCO5895, SCO5896
Prodigiosin biosynthesis: SCO5883, SCO5884, SCO5886, SCO5887, SCO5888, SCO5889, SCO5891, SCO5892, SCO5893, SCO5894, SCO5895, SCO5896
Prodigiosin biosynthesis, and 4-phosphopantetheinyl transferase, N-terminal domain: SCO5883, SCO5884, SCO5892, SCO5893, SCO5895, SCO5896
Prodigiosin biosynthesis: SCO5878, SCO5879, SCO5880, SCO5882, SCO5890
Mixed, incl. Fatty acid biosynthetic process, and acetyl-CoA carboxylase complex: SCO0330, SCO0547, SCO0548, SCO0549, SCO0754, SCO1266, SCO1267, SCO1271, SCO1272, SCO1814, SCO1815, SCO2387, SCO2388, SCO2389, SCO2390, SCO2445, SCO2776, SCO2777, SCO3246, SCO3248, SCO3249, SCO3502, SCO3820, SCO4380, SCO4381, SCO4500, SCO4501, SCO4744, SCO4921, SCO4923, SCO4925, SCO4926, SCO4927, SCO5086, SCO5087, SCO5088, SCO5089, SCO5090, SCO5091, SCO5314, SCO5315, SCO5316, SCO5317, SCO5318, SCO5319, SCO5320, SCO5321, SCO5535, SCO5536, SCO6249, SCO6264, SCO6271, SCO6284, SCO6437, SCO6564, SCO6826, SCO6898
